Organism: Linum usitatissimum
Source: PlantRegMap

Targets with a motif in a conserved element (129):
Lus10012225.g, Lus10008551.g, Lus10004148.g, Lus10003503.g, Lus10011488.g, Lus10011096.g, Lus10040624.g, Lus10010234.g, Lus10039719.g, Lus10000336.g, Lus10010511.g, Lus10016400.g, Lus10019376.g, Lus10014012.g, Lus10022487.g, Lus10001549.g, Lus10008322.g, Lus10014874.g, Lus10010965.g, Lus10041373.g, Lus10015374.g, Lus10017586.g, Lus10002075.g, Lus10033479.g, Lus10014299.g,
Lus10022346.g, Lus10040958.g, Lus10014297.g, Lus10007811.g, Lus10029576.g, Lus10005272.g, Lus10036599.g, Lus10013686.g, Lus10022038.g, Lus10013581.g, Lus10006474.g, Lus10011556.g, Lus10001986.g, Lus10027283.g, Lus10032666.g, Lus10025938.g, Lus10025857.g, Lus10010488.g, Lus10019271.g, Lus10038981.g, Lus10042582.g, Lus10038670.g, Lus10001146.g, Lus10042510.g, Lus10003797.g,
Lus10041162.g, Lus10003347.g, Lus10009176.g, Lus10030223.g, Lus10023968.g, Lus10042207.g, Lus10030840.g, Lus10015392.g, Lus10020604.g, Lus10019307.g, Lus10004821.g, Lus10016956.g, Lus10037245.g, Lus10031366.g, Lus10020692.g, Lus10006065.g, Lus10018884.g, Lus10032029.g, Lus10003435.g, Lus10029295.g, Lus10022860.g, Lus10003046.g, Lus10026729.g, Lus10005467.g, Lus10020671.g,
Lus10027074.g, Lus10021280.g, Lus10036860.g, Lus10028579.g, Lus10039720.g, Lus10001348.g, Lus10005468.g, Lus10016957.g, Lus10032600.g, Lus10008324.g, Lus10006046.g, Lus10012275.g, Lus10022986.g, Lus10010880.g, Lus10021279.g, Lus10017387.g, Lus10010487.g, Lus10006246.g, Lus10030226.g, Lus10008150.g, Lus10036068.g, Lus10026879.g, Lus10009185.g, Lus10015804.g, Lus10029070.g,
Lus10026488.g, Lus10008588.g, Lus10016005.g, Lus10009750.g, Lus10024963.g, Lus10014922.g, Lus10029485.g, Lus10025358.g, Lus10010227.g, Lus10006306.g, Lus10026702.g, Lus10018691.g, Lus10011752.g, Lus10042527.g, Lus10015067.g, Lus10008347.g, Lus10043089.g, Lus10033841.g, Lus10027698.g, Lus10004437.g, Lus10041374.g, Lus10009400.g, Lus10030646.g, Lus10032522.g, Lus10016799.g,
Lus10009607.g, Lus10031186.g, Lus10031486.g, Lus10033547.g

Regulon: Lus10028713.g targets
